Path2Models BMID000000141157: Biotin metabolism
Organism: Rickettsia africae (strain ESF-5)
10 reactions and 5 genes.
The model assigns no subsystems; reactions are grouped by the KEGG pathway of their KEGG reaction, so a group may be only a fragment of its pathway. Arrows are two-way because the pipeline did not curate directions.

1. Biotinyl-5'-AMP:apo-[carboxylase] ligase (AMP-forming) (MNXR48741_i), EC 6.3.4.10, 6.3.4.11, 6.3.4.15, 6.3.4.9
   H(+) + AMP + Holo-[carboxylase] ⇌ biotinyl-5'-AMP + Apo-[carboxylase]  (intracellular)
   Genes: RAF_ORF0632
   KEGG R05145

2. biotin:CoA ligase (AMP-forming) (MNXR934_i), EC 6.2.1.11, 6.3.4.10, 6.3.4.11, 6.3.4.15, 6.3.4.9
   H(+) + ATP + biotin ⇌ diphosphate(3-) + biotinyl-5'-AMP  (intracellular)
   Genes: RAF_ORF0632
   KEGG R01074

3. 3-hydroxyglutaryl-[acp]-methyl-ester:NADP+ oxidoreductase (MNXR61368_i), EC 1.1.1.100
   H(+) + NADPH + 3-Ketoglutaryl-[acp] methyl ester ⇌ NADP(+) + 3-Hydroxyglutaryl-[acp] methyl ester  (intracellular)
   Genes: RAF_ORF1078
   KEGG R10116

4. 3-hydroxyglutaryl-[acp]-methyl-ester hydro-lyase (MNXR61369_i), EC 4.2.1.59
   H2O + Enoylglutaryl-[acp] methyl ester ⇌ 3-Hydroxyglutaryl-[acp] methyl ester  (intracellular)
   Genes: RAF_ORF0009
   KEGG R10117

5. glutaryl-[acp]-methyl-ester:NADP+ oxidoreductase (MNXR61370_i), EC 1.3.1.10
   H(+) + NADPH + Enoylglutaryl-[acp] methyl ester ⇌ NADP(+) + Glutaryl-[acp] methyl ester  (intracellular)
   Genes: RAF_ORF0462
   KEGG R10118

6. glutaryl-[acp]-methyl-ester:malonyl-[acyl-carrier protein] C-acyltransferase (decarboxylating) (MNXR61371_i), EC 2.3.1.179, 2.3.1.41
   CO(2) + holo-[acyl-carrier protein] + 3-Ketopimeloyl-[acp] methyl ester ⇌ carboxyacetyl-[acyl-carrier protein] + Glutaryl-[acp] methyl ester  (intracellular)
   Genes: RAF_ORF1080
   KEGG R10119

7. malonyl-[acyl-carrier protein]-methyl-ester:malonyl-[acyl-carrier protein] C-acyltransferase (MNXR61367_i), EC 2.3.1.179, 2.3.1.41
   CO(2) + holo-[acyl-carrier protein] + 3-Ketoglutaryl-[acp] methyl ester ⇌ carboxyacetyl-[acyl-carrier protein] + Malonyl-[acp] methyl ester  (intracellular)
   Genes: RAF_ORF1080
   KEGG R10115

8. 3-hydroxypimeloyl-[acp]-methyl-ester:NADP+ oxidoreductase (MNXR61372_i), EC 1.1.1.100
   H(+) + NADPH + 3-Ketopimeloyl-[acp] methyl ester ⇌ NADP(+) + 3-Hydroxypimeloyl-[acp] methyl ester  (intracellular)
   Genes: RAF_ORF1078
   KEGG R10120

9. 3-hydroxypimeloyl-[acp]-methyl-ester hydro-lyase (MNXR61373_i), EC 4.2.1.59
   H2O + Enoylpimeloyl-[acp] methyl ester ⇌ 3-Hydroxypimeloyl-[acp] methyl ester  (intracellular)
   Genes: RAF_ORF0009
   KEGG R10121

10. pimelyl-[acyl-carrier protein]-methyl-ester:NADP+ oxidoreductase (MNXR61374_i), EC 1.3.1.10
   H(+) + NADPH + Enoylpimeloyl-[acp] methyl ester ⇌ Pimelyl-[acyl-carrier protein] methyl ester + NADP(+)  (intracellular)
   Genes: RAF_ORF0462
   KEGG R10122